Vesicle trafficking > Golgi-ER retrograde trafficking > vesicle tethering > COG tethering complex > component COG1
Olea europaea, MapMan bin assignment (PLAZA 5.0)

Identifier: 22.2.3.1.1
Parent bin: Vesicle trafficking > Golgi-ER retrograde trafficking > vesicle tethering > COG tethering complex

Genes assigned to this bin (2):
- Oeu011931.1
- Oeu055491.1
